A KEGG organism pathway
Organism: Serratia symbiotica (Prokaryotes > Bacteria > Enterobacteria > Serratia)
Derived from the reference map by orthology, which does not show that the pathway is active here.

[Interactions and regulation (reference wiring, genes placed by orthology)]
Sulfate/Thiosulfate is linked to the complex of cysA + cysW + cysU (relation type not given).
L-Glutamine is linked to the complex of glnQ + glnP + glnH (relation type not given).
Thiamine is linked to the complex of thiQ + thiP + tbpA (relation type not given).
Lipoprotein is linked to the complex of lolD + lolE/lolC (relation type not given).
Lipopolysaccharide is linked to the complex of lptB + lptG + lptF (relation type not given).
Phospholipid is linked to the complex of mlaF + mlaE + mlaC + mlaD + mlaB (relation type not given).

[Genes]
sbp (SCc_677): sulfate transporter subunit [K23163]
cysU (SCc_308): sulfate transport ABC transporter protein [K02046]
cysW (SCc_309): sulfate transport system permease protein [K02047]
cysA (SCc_310): sulfate transport system ATP-binding protein [K02045; EC 7.3.2.3]
tbpA (SCc_128): thiamine transporter substrate binding subunit [K02064]
thiP (SCc_127): thiamine transporter membrane protein [K02063]
thiQ (SCc_126): thiamine transporter ATP-binding subunit [K02062; EC 7.6.2.15]
mlaC (SCc_606): toluene tolerance family protein [K07323]
mlaD (SCc_607): putative ABC transport system substrate-binding protein [K02067]
mlaE (SCc_608): integral membrane component of the phospholipid ABC transporte [K02066]
mlaB (SCc_605): anti-sigma-factor antagonist [K07122]
mlaF (SCc_609): putative ABC transporter ATP-binding protein YrbF [K02065]
glnH (SCc_543): glutamine transport system substrate-binding protein [K10036]
glnP (SCc_544): glutamine ABC transporter permease protein [K10037]
glnQ (SCc_545): glutamine ABC transporter ATP-binding protein [K10038; EC 7.4.2.1]
lolE (SCc_410): Lipoprotein releasing system transmembrane protein [K09808]
lolC (SCc_412): Lipoprotein releasing system transmembrane protein [K09808]
lolD (SCc_411): Lipoprotein releasing system ATP-binding protein [K09810; EC 7.6.2.-]
lptF (SCc_751): lipopolysaccharide export system permease protein [K07091]
lptG (SCc_752): lipopolysaccharide export system permease protein [K11720]
lptB (SCc_613): putative ABC transporter ATP-binding protein lipopolysaccharide [K06861; EC 7.5.2.5]
msbA (SCc_511): lipid transporter ATP-binding/permease protein [K11085; EC 7.5.2.6]

The pathway described above: ABC transporters - Serratia symbiotica
KEGG pathway ssz02010
Class: Environmental Information Processing > Membrane transport
